Organism: Acidithiobacillus marinus. Proteins placed by automatic annotation (unreviewed entries).

Sub-pathway: L-tryptophan from chorismate
Step 1 of 5: anthranilate synthase (EC 4.1.3.27). Genes: trpE (B1757_06445, A0A2I1DMF0)
  chorismate + L-glutamine = anthranilate + pyruvate + L-glutamate + H(+) [RHEA:21732]
Step 2 of 5: anthranilate phosphoribosyltransferase (EC 2.4.2.18). Genes: trpD (B1757_06435, A0A2I1DMF2)
  N-(5-phospho-beta-D-ribosyl)anthranilate + diphosphate = 5-phospho-alpha-D-ribose 1-diphosphate + anthranilate [RHEA:11768]
Step 3 of 5: phosphoribosylanthranilate isomerase (EC 5.3.1.24). Genes: trpF (B1757_09395, A0A2I1DKV1)
  N-(5-phospho-beta-D-ribosyl)anthranilate = 1-(2-carboxyphenylamino)-1-deoxy-D-ribulose 5-phosphate [RHEA:21540]
Step 4 of 5: indole-3-glycerol-phosphate synthase (EC 4.1.1.48). Genes: trpC (B1757_06430, A0A2I1DME9)
  1-(2-carboxyphenylamino)-1-deoxy-D-ribulose 5-phosphate + H(+) = (1S,2R)-1-C-(indol-3-yl)glycerol 3-phosphate + CO2 + H2O [RHEA:23476]
Step 5 of 5: tryptophan synthase (EC 4.2.1.20). Genes: trpB (B1757_09400, A0A2I1DKV8), trpA (B1757_09405, A0A2I1DKW6)
  (1S,2R)-1-C-(indol-3-yl)glycerol 3-phosphate + L-serine = D-glyceraldehyde 3-phosphate + L-tryptophan + H2O [RHEA:10532]

Pathway: L-tryptophan biosynthesis (amino-acid biosynthesis) in Acidithiobacillus marinus.
